Pathway: Fatty acid biosynthesis - Thermomonas carbonis
KEGG pathway tcn00061
Organism: Thermomonas carbonis (Prokaryotes > Bacteria > other Gammaproteobacteria > Thermomonas)
Derived from the reference map by orthology, which does not show that the pathway is active here.
Class: Metabolism > Lipid metabolism

Fatty acid biosynthesis, elongation (module M00083, complete in this genome)
(1) Acetyl-[acyl-carrier protein] + Malonyl-[acyl-carrier protein] => Acetoacetyl-[acp]. Acetyl-[acyl-carrier protein] + Malonyl-[acyl-carrier protein] <=> Acetoacetyl-[acp] + CO2 + Acyl-carrier protein (R04355, EC 2.3.1.179, 2.3.1.41). Catalysed by 3-oxoacyl-[acyl-carrier-protein] synthase I: H9L16_13275, fabB (H9L16_15410); 3-oxoacyl-[acyl-carrier-protein] synthase II: fabF (H9L16_10715), H9L16_12980, H9L16_13260.
(2) Acetoacetyl-[acp] <=> (3R)-3-Hydroxybutanoyl-[acyl-carrier protein]. (3R)-3-Hydroxybutanoyl-[acyl-carrier protein] + NADP+ <=> Acetoacetyl-[acp] + NADPH + H+ (R04533, EC 1.1.1.100). Catalysed by 3-oxoacyl-[acyl-carrier protein] reductase: fabG (H9L16_10705), H9L16_12770, fabG (H9L16_13265).
(3) (3R)-3-Hydroxybutanoyl-[acyl-carrier protein] <=> But-2-enoyl-[acyl-carrier protein]. (3R)-3-Hydroxybutanoyl-[acyl-carrier protein] <=> But-2-enoyl-[acyl-carrier protein] + H2O (R04428, EC 4.2.1.59). Catalysed by 3-hydroxyacyl-[acyl-carrier-protein] dehydratase: fabZ (H9L16_00240).
(4) But-2-enoyl-[acyl-carrier protein] <=> Butyryl-[acp]. Butyryl-[acp] + NAD+ <=> But-2-enoyl-[acyl-carrier protein] + NADH + H+ (R04429, EC 1.3.1.9). Catalysed by enoyl-[acyl-carrier protein] reductase I: H9L16_10405. Alternatively: Butyryl-[acp] + NADP+ <=> But-2-enoyl-[acyl-carrier protein] + NADPH + H+ (R04430, EC 1.3.1.10). Catalysed by enoyl-[acyl-carrier protein] reductase I: H9L16_10405.
(5) Butyryl-[acp] + Malonyl-[acyl-carrier protein] => 3-Oxohexanoyl-[acp]. Butyryl-[acp] + Malonyl-[acyl-carrier protein] <=> 3-Oxohexanoyl-[acp] + CO2 + Acyl-carrier protein (R04952, EC 2.3.1.179, 2.3.1.41). Catalysed by 3-oxoacyl-[acyl-carrier-protein] synthase I: H9L16_13275, fabB; 3-oxoacyl-[acyl-carrier-protein] synthase II: fabF, H9L16_12980, H9L16_13260.
(6) 3-Oxohexanoyl-[acp] <=> (3R)-3-Hydroxyhexanoyl-[acyl-carrier protein]. (3R)-3-Hydroxyhexanoyl-[acyl-carrier protein] + NADP+ <=> 3-Oxohexanoyl-[acp] + NADPH + H+ (R04953, EC 1.1.1.100). Catalysed by 3-oxoacyl-[acyl-carrier protein] reductase: fabG, H9L16_12770.
(7) (3R)-3-Hydroxyhexanoyl-[acyl-carrier protein] <=> trans-Hex-2-enoyl-[acp]. (3R)-3-Hydroxyhexanoyl-[acyl-carrier protein] <=> trans-Hex-2-enoyl-[acp] + H2O (R04954, EC 4.2.1.59). Catalysed by 3-hydroxyacyl-[acyl-carrier-protein] dehydratase: fabZ.
(8) trans-Hex-2-enoyl-[acp] <=> Hexanoyl-[acp]. Hexanoyl-[acp] + NAD+ <=> trans-Hex-2-enoyl-[acp] + NADH + H+ (R04955, EC 1.3.1.9). Catalysed by enoyl-[acyl-carrier protein] reductase I: H9L16_10405. Alternatively: Hexanoyl-[acp] + NADP+ <=> trans-Hex-2-enoyl-[acp] + NADPH + H+ (R04956, EC 1.3.1.10). Catalysed by enoyl-[acyl-carrier protein] reductase I: H9L16_10405.
(9) Hexanoyl-[acp] + Malonyl-[acyl-carrier protein] => 3-Oxooctanoyl-[acp]. Hexanoyl-[acp] + Malonyl-[acyl-carrier protein] <=> 3-Oxooctanoyl-[acp] + CO2 + Acyl-carrier protein (R04957, EC 2.3.1.179, 2.3.1.41). Catalysed by 3-oxoacyl-[acyl-carrier-protein] synthase I: H9L16_13275, fabB; 3-oxoacyl-[acyl-carrier-protein] synthase II: fabF, H9L16_12980, H9L16_13260.
(10) 3-Oxooctanoyl-[acp] <=> (3R)-3-Hydroxyoctanoyl-[acyl-carrier protein]. (3R)-3-Hydroxyoctanoyl-[acyl-carrier protein] + NADP+ <=> 3-Oxooctanoyl-[acp] + NADPH + H+ (R04536, EC 1.1.1.100). Catalysed by 3-oxoacyl-[acyl-carrier protein] reductase: fabG, H9L16_12770.
(11) (3R)-3-Hydroxyoctanoyl-[acyl-carrier protein] <=> trans-Oct-2-enoyl-[acp]. (3R)-3-Hydroxyoctanoyl-[acyl-carrier protein] <=> trans-Oct-2-enoyl-[acp] + H2O (R04537, EC 4.2.1.59). Catalysed by 3-hydroxyacyl-[acyl-carrier-protein] dehydratase: fabZ.
(12) trans-Oct-2-enoyl-[acp] <=> Octanoyl-[acp]. Octanoyl-[acp] + NAD+ <=> trans-Oct-2-enoyl-[acp] + NADH + H+ (R04958, EC 1.3.1.9). Catalysed by enoyl-[acyl-carrier protein] reductase I: H9L16_10405. Alternatively: Octanoyl-[acp] + NADP+ <=> trans-Oct-2-enoyl-[acp] + NADPH + H+ (R04959, EC 1.3.1.10). Catalysed by enoyl-[acyl-carrier protein] reductase I: H9L16_10405.
(13) Octanoyl-[acp] + Malonyl-[acyl-carrier protein] => 3-Oxodecanoyl-[acp]. Octanoyl-[acp] + Malonyl-[acyl-carrier protein] <=> 3-Oxodecanoyl-[acp] + CO2 + Acyl-carrier protein (R04960, EC 2.3.1.179, 2.3.1.41). Catalysed by 3-oxoacyl-[acyl-carrier-protein] synthase I: H9L16_13275, fabB; 3-oxoacyl-[acyl-carrier-protein] synthase II: fabF, H9L16_12980, H9L16_13260.
(14) 3-Oxodecanoyl-[acp] <=> (3R)-3-Hydroxydecanoyl-[acyl-carrier protein]. (3R)-3-Hydroxydecanoyl-[acyl-carrier protein] + NADP+ <=> 3-Oxodecanoyl-[acp] + NADPH (R04534, EC 1.1.1.100). Catalysed by 3-oxoacyl-[acyl-carrier protein] reductase: fabG, H9L16_12770.
(15) (3R)-3-Hydroxydecanoyl-[acyl-carrier protein] <=> trans-Dec-2-enoyl-[acp]. (3R)-3-Hydroxydecanoyl-[acyl-carrier protein] <=> trans-Dec-2-enoyl-[acp] + H2O (R04535, EC 4.2.1.59). Catalysed by 3-hydroxyacyl-[acyl-carrier-protein] dehydratase: fabZ.
(16) trans-Dec-2-enoyl-[acp] <=> Decanoyl-[acp]. Decanoyl-[acp] + NAD+ <=> trans-Dec-2-enoyl-[acp] + NADH + H+ (R04961, EC 1.3.1.9). Catalysed by enoyl-[acyl-carrier protein] reductase I: H9L16_10405. Alternatively: Decanoyl-[acp] + NADP+ <=> trans-Dec-2-enoyl-[acp] + NADPH + H+ (R04962, EC 1.3.1.10). Catalysed by enoyl-[acyl-carrier protein] reductase I: H9L16_10405.
(17) Decanoyl-[acp] + Malonyl-[acyl-carrier protein] => 3-Oxododecanoyl-[acp]. Decanoyl-[acp] + Malonyl-[acyl-carrier protein] <=> 3-Oxododecanoyl-[acp] + CO2 + Acyl-carrier protein (R04963, EC 2.3.1.179, 2.3.1.41). Catalysed by 3-oxoacyl-[acyl-carrier-protein] synthase I: H9L16_13275, fabB; 3-oxoacyl-[acyl-carrier-protein] synthase II: fabF, H9L16_12980, H9L16_13260.
(18) 3-Oxododecanoyl-[acp] <=> (3R)-3-Hydroxydodecanoyl-[acyl-carrier protein]. (3R)-3-Hydroxydodecanoyl-[acyl-carrier protein] + NADP+ <=> 3-Oxododecanoyl-[acp] + NADPH + H+ (R04964, EC 1.1.1.100). Catalysed by 3-oxoacyl-[acyl-carrier protein] reductase: fabG, H9L16_12770.
(19) (3R)-3-Hydroxydodecanoyl-[acyl-carrier protein] <=> trans-Dodec-2-enoyl-[acp]. (3R)-3-Hydroxydodecanoyl-[acyl-carrier protein] <=> trans-Dodec-2-enoyl-[acp] + H2O (R04965, EC 4.2.1.59). Catalysed by 3-hydroxyacyl-[acyl-carrier-protein] dehydratase: fabZ.
(20) trans-Dodec-2-enoyl-[acp] <=> Dodecanoyl-[acyl-carrier protein]. Dodecanoyl-[acyl-carrier protein] + NAD+ <=> trans-Dodec-2-enoyl-[acp] + NADH + H+ (R04724, EC 1.3.1.9). Catalysed by enoyl-[acyl-carrier protein] reductase I: H9L16_10405. Alternatively: Dodecanoyl-[acyl-carrier protein] + NADP+ <=> trans-Dodec-2-enoyl-[acp] + NADPH + H+ (R04725, EC 1.3.1.10). Catalysed by enoyl-[acyl-carrier protein] reductase I: H9L16_10405.
(21) Dodecanoyl-[acyl-carrier protein] + Malonyl-[acyl-carrier protein] => 3-Oxotetradecanoyl-[acp]. Dodecanoyl-[acyl-carrier protein] + Malonyl-[acyl-carrier protein] <=> 3-Oxotetradecanoyl-[acp] + CO2 + Acyl-carrier protein (R04726, EC 2.3.1.179, 2.3.1.41). Catalysed by 3-oxoacyl-[acyl-carrier-protein] synthase I: H9L16_13275, fabB; 3-oxoacyl-[acyl-carrier-protein] synthase II: fabF, H9L16_12980, H9L16_13260.
(22) 3-Oxotetradecanoyl-[acp] <=> (3R)-3-Hydroxytetradecanoyl-[acyl-carrier protein]. (3R)-3-Hydroxytetradecanoyl-[acyl-carrier protein] + NADP+ <=> 3-Oxotetradecanoyl-[acp] + NADPH + H+ (R04566, EC 1.1.1.100). Catalysed by 3-oxoacyl-[acyl-carrier protein] reductase: fabG, H9L16_12770.
(23) (3R)-3-Hydroxytetradecanoyl-[acyl-carrier protein] <=> trans-Tetradec-2-enoyl-[acp]. (3R)-3-Hydroxytetradecanoyl-[acyl-carrier protein] <=> trans-Tetradec-2-enoyl-[acp] + H2O (R04568, EC 4.2.1.59). Catalysed by 3-hydroxyacyl-[acyl-carrier-protein] dehydratase: fabZ.
(24) trans-Tetradec-2-enoyl-[acp] <=> Tetradecanoyl-[acp]. Tetradecanoyl-[acp] + NAD+ <=> trans-Tetradec-2-enoyl-[acp] + NADH + H+ (R04966, EC 1.3.1.9). Catalysed by enoyl-[acyl-carrier protein] reductase I: H9L16_10405. Alternatively: Tetradecanoyl-[acp] + NADP+ <=> trans-Tetradec-2-enoyl-[acp] + NADPH + H+ (R04967, EC 1.3.1.10). Catalysed by enoyl-[acyl-carrier protein] reductase I: H9L16_10405.
(25) Tetradecanoyl-[acp] + Malonyl-[acyl-carrier protein] => 3-Oxohexadecanoyl-[acp]. Tetradecanoyl-[acp] + Malonyl-[acyl-carrier protein] <=> 3-Oxohexadecanoyl-[acp] + CO2 + Acyl-carrier protein (R04968, EC 2.3.1.179, 2.3.1.41). Catalysed by 3-oxoacyl-[acyl-carrier-protein] synthase I: H9L16_13275, fabB; 3-oxoacyl-[acyl-carrier-protein] synthase II: fabF, H9L16_12980, H9L16_13260.
(26) 3-Oxohexadecanoyl-[acp] <=> (3R)-3-Hydroxypalmitoyl-[acyl-carrier protein]. (3R)-3-Hydroxypalmitoyl-[acyl-carrier protein] + NADP+ <=> 3-Oxohexadecanoyl-[acp] + NADPH + H+ (R04543, EC 1.1.1.100). Catalysed by 3-oxoacyl-[acyl-carrier protein] reductase: fabG, H9L16_12770.
(27) (3R)-3-Hydroxypalmitoyl-[acyl-carrier protein] <=> trans-Hexadec-2-enoyl-[acp]. (3R)-3-Hydroxypalmitoyl-[acyl-carrier protein] <=> trans-Hexadec-2-enoyl-[acp] + H2O (R04544, EC 4.2.1.59). Catalysed by 3-hydroxyacyl-[acyl-carrier-protein] dehydratase: fabZ.
(28) trans-Hexadec-2-enoyl-[acp] <=> Hexadecanoyl-[acp]. Hexadecanoyl-[acp] + NAD+ <=> trans-Hexadec-2-enoyl-[acp] + NADH + H+ (R04969, EC 1.3.1.9). Catalysed by enoyl-[acyl-carrier protein] reductase I: H9L16_10405. Alternatively: Hexadecanoyl-[acp] + NADP+ <=> trans-Hexadec-2-enoyl-[acp] + NADPH + H+ (R04970, EC 1.3.1.10). Catalysed by enoyl-[acyl-carrier protein] reductase I: H9L16_10405.

Fatty acid biosynthesis, initiation (module M00082, complete in this genome)
(1) Acetyl-CoA <=> Malonyl-CoA. ATP + Acetyl-CoA + HCO3- <=> ADP + Orthophosphate + Malonyl-CoA (R00742, EC 6.4.1.2). Catalysed by acetyl-CoA carboxylase, biotin carboxylase subunit: accC (H9L16_02860); acetyl-CoA carboxylase carboxyl transferase subunit alpha: H9L16_00275; acetyl-CoA carboxylase carboxyl transferase subunit beta: H9L16_15140; acetyl-CoA carboxylase biotin carboxyl carrier protein: H9L16_02855.
(2) Malonyl-CoA => Malonyl-[acyl-carrier protein]. Malonyl-CoA + Acyl-carrier protein <=> CoA + Malonyl-[acyl-carrier protein] (R01626, EC 2.3.1.39). Catalysed by [acyl-carrier-protein] S-malonyltransferase: fabD (H9L16_10700).
(3) From the substrate of step 1: Acetyl-CoA => Acetyl-[acyl-carrier protein]. Reaction R01624. No gene is listed for this step.
(4) Acetyl-[acyl-carrier protein] + Malonyl-[acyl-carrier protein] => Acetoacetyl-[acp]. Reaction R04355 (H9L16_13275, fabB, fabF, H9L16_12980, H9L16_13260), as in step 1 of module M00083.
  Alternative to steps 3-4: Acetyl-CoA + Malonyl-[acyl-carrier protein] => Acetoacetyl-[acp]. Acetyl-CoA + Malonyl-[acyl-carrier protein] <=> Acetoacetyl-[acp] + CoA + CO2 (R10707, EC 2.3.1.180). Catalysed by 3-oxoacyl-[acyl-carrier-protein] synthase III: H9L16_10695.

Further reactions
  Hexadecanoic acid => Palmitoyl-CoA. ATP + Hexadecanoic acid + CoA <=> AMP + Palmitoyl-CoA + Diphosphate (R01280, EC 6.2.1.3). Catalysed by long-chain-fatty-acid---CoA ligase: H9L16_13005.
  Acyl-[acyl-carrier protein] + Malonyl-[acyl-carrier protein] => 3-Oxoacyl-[acyl-carrier protein]. Acyl-[acyl-carrier protein] + Malonyl-[acyl-carrier protein] <=> 3-Oxoacyl-[acyl-carrier protein] + CO2 + Acyl-carrier protein (R02768, EC 2.3.1.179, 2.3.1.41). Catalysed by 3-oxoacyl-[acyl-carrier-protein] synthase I: H9L16_13275, fabB; 3-oxoacyl-[acyl-carrier-protein] synthase II: fabF, H9L16_12980, H9L16_13260.
  3-Oxoacyl-[acyl-carrier protein] <=> (3R)-3-Hydroxyacyl-[acyl-carrier protein]. (3R)-3-Hydroxyacyl-[acyl-carrier protein] + NADP+ <=> 3-Oxoacyl-[acyl-carrier protein] + NADPH + H+ (R02767, EC 1.1.1.100). Catalysed by 3-oxoacyl-[acyl-carrier protein] reductase: fabG, H9L16_12770.
  (3R)-3-Hydroxyacyl-[acyl-carrier protein] <=> trans-2,3-Dehydroacyl-[acyl-carrier protein]. (3R)-3-Hydroxyacyl-[acyl-carrier protein] <=> trans-2,3-Dehydroacyl-[acyl-carrier protein] + H2O (R10208, EC 4.2.1.59). Catalysed by 3-hydroxyacyl-[acyl-carrier-protein] dehydratase: fabZ.
  trans-2,3-Dehydroacyl-[acyl-carrier protein] <=> Acyl-[acyl-carrier protein]. Acyl-[acyl-carrier protein] + NAD+ <=> trans-2,3-Dehydroacyl-[acyl-carrier protein] + NADH + H+ (R01403, EC 1.3.1.9). Catalysed by enoyl-[acyl-carrier protein] reductase I: H9L16_10405.
  trans-2,3-Dehydroacyl-[acyl-carrier protein] <=> Acyl-[acyl-carrier protein]. Acyl-[acyl-carrier protein] + NADP+ <=> trans-2,3-Dehydroacyl-[acyl-carrier protein] + NADPH + H+ (R01404, EC 1.3.1.10). Catalysed by enoyl-[acyl-carrier protein] reductase I: H9L16_10405.
  Hexadecanoyl-[acp] + Malonyl-[acyl-carrier protein] => 3-Oxostearoyl-[acp]. Hexadecanoyl-[acp] + Malonyl-[acyl-carrier protein] <=> 3-Oxostearoyl-[acp] + Acyl-carrier protein + CO2 (R07762, EC 2.3.1.179, 2.3.1.41). Catalysed by 3-oxoacyl-[acyl-carrier-protein] synthase I: H9L16_13275, fabB; 3-oxoacyl-[acyl-carrier-protein] synthase II: fabF, H9L16_12980, H9L16_13260.
  3-Oxostearoyl-[acp] <=> (3R)-3-Hydroxyoctadecanoyl-[acyl-carrier protein]. 3-Oxostearoyl-[acp] + NADPH + H+ <=> (3R)-3-Hydroxyoctadecanoyl-[acyl-carrier protein] + NADP+ (R07763, EC 1.1.1.100). Catalysed by 3-oxoacyl-[acyl-carrier protein] reductase: fabG, H9L16_12770.
  (3R)-3-Hydroxyoctadecanoyl-[acyl-carrier protein] <=> (2E)-Octadecenoyl-[acp]. (3R)-3-Hydroxyoctadecanoyl-[acyl-carrier protein] <=> (2E)-Octadecenoyl-[acp] + H2O (R07764, EC 2.3.1.-, 4.2.1.-). Catalysed by 3-hydroxyacyl-[acyl-carrier-protein] dehydratase: fabZ.
  (2E)-Octadecenoyl-[acp] <=> Octadecanoyl-[acyl-carrier protein]. (2E)-Octadecenoyl-[acp] + NADH + H+ <=> Octadecanoyl-[acyl-carrier protein] + NAD+ (R07765, EC 1.3.1.9). Catalysed by enoyl-[acyl-carrier protein] reductase I: H9L16_10405.
  Long-chain fatty acid => Long-chain acyl-CoA. ATP + Long-chain fatty acid + CoA <=> AMP + Diphosphate + Long-chain acyl-CoA (R00390, EC 6.2.1.3). Catalysed by long-chain-fatty-acid---CoA ligase: H9L16_13005.

Other genes on the map
  acpP (H9L16_10710): acyl carrier protein [K02078]
  H9L16_13330: acyl carrier protein [K02078]
  H9L16_13335: acyl carrier protein [K02078]

Modules complete in this genome
  beta-Oxidation, acyl-CoA synthesis (M00086)
  Fatty acid biosynthesis, initiation (M00082)
  Fatty acid biosynthesis, elongation (M00083)
